Lysine metabolism in Photobacterium phosphoreum
Subsystem of Photobacterium_phosphoreum_S20_bc16_testmultiplegenomes (TheMEMOLab/SalmonMicrobialGenomeAtlas_SMGA), a genome-scale metabolic model of Photobacterium phosphoreum. It holds 11 reactions and 9 genes.

1. dihydrodipicolinate synthase (DHDPS)
   L-Aspartate 4-semialdehyde + Pyruvate → 2,3-Dihydrodipicolinate + 2 H2O + H+  (cytosol)
   Genes: Photobacterium_phosphoreum_S20_bc16__testmultiplegenomes.RAST.CDS.2423

2. dihydrodipicolinate reductase (NADPH) (DHDPRy), EC 1.3.1.26
   2,3-Dihydrodipicolinate + H+ + NADPH → NADP+ + 2,3,4,5-Tetrahydrodipicolinate  (cytosol)
   Genes: Photobacterium_phosphoreum_S20_bc16__testmultiplegenomes.RAST.CDS.1314

3. 2,3,4,5-Tetrahydrodipicolinate:NAD+ oxidoreductase (THDPOR)
   NAD+ + 2,3,4,5-Tetrahydrodipicolinate ⇌ 2,3-Dihydrodipicolinate + H+ + NADH  (cytosol)
   Genes: Photobacterium_phosphoreum_S20_bc16__testmultiplegenomes.RAST.CDS.1314

4. tetrahydrodipicolinate succinylase (THDPS), EC 2.3.1.117
   H2O + Succinyl-CoA + 2,3,4,5-Tetrahydrodipicolinate → CoA + N-Succinyl-2-L-amino-6-oxoheptanedioate  (cytosol)
   Genes: Photobacterium_phosphoreum_S20_bc16__testmultiplegenomes.RAST.CDS.2326

5. succinyldiaminopimelate transaminase (SDPTA), EC 2.6.1.17
   2-Oxoglutarate + N-Succinyl-LL-2,6-diaminoheptanedioate ⇌ L-glutamate + N-Succinyl-2-L-amino-6-oxoheptanedioate  (cytosol)

6. L-2-Amino-6-oxopimelate conversion to 2,3,4,5-Tetrahydrodipicolinate (spontaneous) (L2A6ODs)
   L-2-Amino-6-oxopimelate → H2O + H+ + 2,3,4,5-Tetrahydrodipicolinate  (cytosol)

7. succinyl-diaminopimelate desuccinylase (SDPDS), EC 3.5.1.18
   H2O + N-Succinyl-LL-2,6-diaminoheptanedioate → LL-2,6-Diaminoheptanedioate + Succinate  (cytosol)
   Genes: Photobacterium_phosphoreum_S20_bc16__testmultiplegenomes.RAST.CDS.2671 or Photobacterium_phosphoreum_S20_bc16__testmultiplegenomes.RAST.CDS.1098

8. diaminopimelate epimerase (DAPE), EC 5.1.1.7
   LL-2,6-Diaminoheptanedioate ⇌ meso-2,6-Diaminoheptanedioate  (cytosol)
   Genes: Photobacterium_phosphoreum_S20_bc16__testmultiplegenomes.RAST.CDS.1695

9. diaminopimelate decarboxylase (DAPDC), EC 4.1.1.20
   meso-2,6-Diaminoheptanedioate + H+ → CO2 + L-lysine  (cytosol)
   Genes: Photobacterium_phosphoreum_S20_bc16__testmultiplegenomes.RAST.CDS.1696

10. Lysine 2,3-aminomutase (EC 5.4.3.2) (LYSAM)
   L-lysine ⇌ (3S)-3,6-Diaminohexanoate  (cytosol)
   Genes: Photobacterium_phosphoreum_S20_bc16__testmultiplegenomes.RAST.CDS.1570

11. lysine decarboxylase (LYSDC), EC 4.1.1.18
   H+ + L-lysine → 1,5-Diaminopentane + CO2  (cytosol)
   Genes: Photobacterium_phosphoreum_S20_bc16__testmultiplegenomes.RAST.CDS.1396

Genes: Photobacterium_phosphoreum_S20_bc16__testmultiplegenomes.RAST.CDS.1696, Photobacterium_phosphoreum_S20_bc16__testmultiplegenomes.RAST.CDS.1695, Photobacterium_phosphoreum_S20_bc16__testmultiplegenomes.RAST.CDS.1314, Photobacterium_phosphoreum_S20_bc16__testmultiplegenomes.RAST.CDS.2423, Photobacterium_phosphoreum_S20_bc16__testmultiplegenomes.RAST.CDS.1570, Photobacterium_phosphoreum_S20_bc16__testmultiplegenomes.RAST.CDS.1396, Photobacterium_phosphoreum_S20_bc16__testmultiplegenomes.RAST.CDS.2671, Photobacterium_phosphoreum_S20_bc16__testmultiplegenomes.RAST.CDS.1098, Photobacterium_phosphoreum_S20_bc16__testmultiplegenomes.RAST.CDS.2326